Pyruvate metabolism in Gleimia hominis
Subsystem of 595468.4 (emmamglass/ProbioticsAndWomensHealth), a genome-scale metabolic model of Gleimia hominis. It holds 7 reactions and 9 genes.
The model file names no subsystems; reactions are grouped by the subsystem or pathway that their identifiers have in BiGG, VMH, KEGG or MetaCyc, so a group may be only a fragment of its pathway.
The model names genes by KEGG entries, such as xdo:XDD1_0980. These are probably homologs, not this organism's own genes.

1. Glyoxalase Ii (rxn33079_c), EC 3.1.2.6
   (R)-S-Lactoylglutathione + H2O <=> GSH + D-Lactate + H+  (cytosol)
   Genes: xdo:XDD1_0980 or avu:BK816_04510

2. D-Lactate Dehydrogenase (rxn34235_c), EC 1.1.1.28
   NAD + D-Lactate <=> NADH + Pyruvate + H+  (cytosol)
   Genes: cac:CA_C1543

3. NTP:pyruvate O2-phosphotransferase (rxn01667_c), EC 2.7.1.40
   NTP + Pyruvate <=> NDP + Phosphoenolpyruvate + H+  (cytosol)
   Genes: avu:BK816_03990

4. Pyruvate:Ubiquinone Oxidoreductase (rxn02253_c), EC 1.2.5.1
   Ferricytochrome b1 + H2O + Pyruvate <=> Ferrocytochrome b1 + Acetate + CO2 + 2 H+  (cytosol)
   Genes: acij:JS278_01326

5. Pyruvate Formate Lyase (rxn34258_c), EC 2.3.1.54
   CoA + Pyruvate <=> Formate + Acetyl-CoA  (cytosol)
   Genes: avu:BK816_04665 or avu:BK816_04660

6. Ppdk (rxn20655_c), EC 2.7.9.1
   ATP + Phosphate + Pyruvate => PPi + AMP + Phosphoenolpyruvate + 2 H+  (cytosol)
   Genes: avu:BK816_01715

7. D-Lactaldehyde Dehydrogenase (rxn33207_c), EC 1.1.1.21, 1.1.1.78, 1.1.1.79
   D-Lactaldehyde + NAD <=> 2-Oxopropanal + NADH + H+  (cytosol)
   Genes: spib:G8759_18705

Genes: avu:BK816_03990, acij:JS278_01326, xdo:XDD1_0980, avu:BK816_04510, avu:BK816_04665, avu:BK816_04660, avu:BK816_01715, spib:G8759_18705, cac:CA_C1543